Protein biosynthesis > translation elongation > eEF2 mRNA-translocation factor activity > regulatory eEF2 diphthamide-modification > diphthamide biosynthesis co-chaperone (DPH4)
Calamus simplicifolius, MapMan bin assignment (PLAZA 5.0)

Identifier: 17.5.2.2.4
Parent bin: Protein biosynthesis > translation elongation > eEF2 mRNA-translocation factor activity > regulatory eEF2 diphthamide-modification

Genes assigned to this bin (1):
- CALSI_Maker00038942
